One subsystem of Gut microbiome atlas model msp_0094, a genome-scale metabolic model of unclassified Roseburia (metagenomic species pangenome msp_0094): 25 reactions.
The model file names no subsystems; reactions are grouped by the subsystem or pathway that their identifiers have in BiGG, VMH, KEGG or MetaCyc, so a group may be only a fragment of its pathway.

1. L-Arginine carboxy-lyase, EC 4.1.1.19
   L-Arginine + H+ → CO2 + Agmatine  (cytosol)

2. Agmatine iminohydrolase, EC 3.5.3.12
   H2O + Agmatine → NH3 + N-Carbamoylputrescine  (cytosol)

3. N-Carbamoylputrescine amidohydrolase, EC 3.5.1.53
   H2O + 2 H+ + N-Carbamoylputrescine → CO2 + NH3 + Putrescine  (cytosol)

4. putrescine:2-oxoglutarate aminotransferase, EC 2.6.1.29, 2.6.1.82
   2-Oxoglutarate + Putrescine ⇌ L-Glutamate + 4-Aminobutanal  (cytosol)

5. ATP:L-glutamate 5-phosphotransferase, EC 2.7.2.11
   ATP + L-Glutamate + H+ ⇌ ADP + L-Glutamyl 5-phosphate  (cytosol)

6. L-Glutamate-5-semialdehyde:NADP+ 5-oxidoreductase (phosphorylationg), EC 1.2.1.41
   NADP + Phosphate + L-Glutamate5-semialdehyde ⇌ NADPH + L-Glutamyl 5-phosphate  (cytosol)

7. Acetyl-CoA:L-glutamate N-acetyltransferase, EC 2.3.1.1
   Acetyl-CoA + L-Glutamate → CoA + H+ + N-Acetyl-L-glutamate  (cytosol)

8. N2-Acetyl-L-ornithine:L-glutamate N-acetyltransferase, EC 2.3.1.35
   L-Glutamate + N-Acetylornithine ⇌ Ornithine + N-Acetyl-L-glutamate  (cytosol)

9. L-Ornithine carboxy-lyase, EC 4.1.1.17
   Ornithine + H+ → CO2 + Putrescine  (cytosol)

10. Carbamoyl-phosphate:L-ornithine carbamoyltransferase, EC 2.1.3.3
   Ornithine + Carbamoylphosphate → Phosphate + 2 H+ + Citrulline  (cytosol)

11. ATP:N-acetyl-L-glutamate 5-phosphotransferase, EC 2.7.2.8
   ATP + H+ + N-Acetyl-L-glutamate ⇌ ADP + n-acetylglutamyl-phosphate  (cytosol)

12. N-Acetyl-L-glutamate-5-semialdehyde:NADP+ 5-oxidoreductase, EC 1.2.1.38
   NADP + Phosphate + 2-Acetamido-5-oxopentanoate ⇌ NADPH + n-acetylglutamyl-phosphate  (cytosol)

13. N2-Acetyl-L-ornithine:2-oxoglutarate aminotransferase, EC 2.6.1.11
   2-Oxoglutarate + N-Acetylornithine ⇌ L-Glutamate + 2-Acetamido-5-oxopentanoate  (cytosol)

14. 4-Aminobutyraldehyde:NAD+ oxidoreductase, EC 1.2.1.3
   H2O + NADP + 4-Aminobutanal → NADPH + 2 H+ + GABA  (cytosol)

15. 4-aminobutanal:NAD+ 1-oxidoreductase, EC 1.2.1.19, 1.2.1.3
   H2O + NAD + 4-Aminobutanal → NADH + 2 H+ + GABA  (cytosol)

16. Urea:carbon-dioxide ligase (ADP-forming), EC 6.3.4.6
   ATP + Urea + H2CO3 → ADP + Phosphate + H+ + Allophanate  (cytosol)

17. Urea-1-carboxylate amidohydrolase, EC 3.5.1.54
   H2O + 3 H+ + Allophanate → 2 CO2 + 2 NH3  (cytosol)

18. L-Proline:NAD+ 5-oxidoreductase, EC 1.5.1.2
   NAD + L-Proline ⇌ NADH + H+ + 1-Pyrroline-5-carboxylate  (cytosol)

19. L-Proline:NADP+ 5-oxidoreductase, EC 1.5.1.2
   NADP + L-Proline ⇌ NADPH + H+ + 1-Pyrroline-5-carboxylate  (cytosol)

20. Creatinine iminohydrolase, EC 3.5.4.21
   H2O + H+ + Creatinine → NH3 + N-Methylhydantoin  (cytosol)

21. N-Methylimidazolidine-2,4-dione amidohydrolase (ATP-hydrolysing), EC 3.5.2.14
   2 H2O + ATP + N-Methylhydantoin → ADP + Phosphate + 2 H+ + N-Carbamoylsarcosine  (cytosol)

22. trans-4-Hydroxy-L-proline:NAD+ 5-oxidoreductase, EC 1.5.1.2, 1.5.1.12
   NAD + trans-4-Hydroxy-L-proline ⇌ NADH + H+ + 3-Hydroxy-L-1-pyrroline-5-carboxylate  (cytosol)

23. trans-4-Hydroxy-L-proline:NADP+ 5-oxidoreductase, EC 1.5.1.2, 1.5.1.12
   NADP + trans-4-Hydroxy-L-proline ⇌ NADPH + H+ + 3-Hydroxy-L-1-pyrroline-5-carboxylate  (cytosol)

24. N4-Acetylaminobutanal:NAD+ oxidoreductase, EC 1.2.1.3
   H2O + NAD + N4-Acetylaminobutanal → NADH + 2 H+ + 4-Acetamidobutanoate  (cytosol)

25. D-Aspartate:2-oxoglutarate aminotransferase, EC 2.6.1.21
   D-Aspartate + 4-Hydroxy-2-oxoglutarate ⇌ Oxaloacetate + 4-Hydroxy-L-glutamate  (cytosol)

Subsystem: Arginine and proline metabolism